ABC transporters - Tissierella sp. MB52-C2
KEGG pathway tiz02010
Organism: Tissierella sp. MB52-C2 (Prokaryotes > Bacteria > other Bacillota > Tissierella)
The steps and any description are KEGG's general ones. This genome's genes are matched to them by orthology.
Class: Environmental Information Processing > Membrane transport

## Interactions and regulation (reference wiring, genes placed by orthology)
  Key: -> activation, -| inhibition, => induced expression, =| repressed expression, --- binding, -+- dissociation, ..> indirect effect, -/- lost interaction, ... state change.
  Orthophosphate is linked to the complex of pstB/RBU61_11595 [pstB] + pstA/RBU61_11600 [pstA] + pstC + RBU61_11610 [pstS]/RBU61_17425 [pstS] (relation type not given)
  Tungstate is linked to the complex of RBU61_19145 [tupC] + RBU61_19140 [tupB] + RBU61_19135 [tupA] (relation type not given)
  Nitrate/Nitrite/Cyanate is linked to RBU61_01520 [nrtB] (relation type not given)
  Orthophosphoric monoester is linked to the complex of phnC + phnE + RBU61_18135 [phnD] (relation type not given)
  Alkanesulfonate is linked to the complex of RBU61_01510 [ssuB] + RBU61_17060 [ssuC] + RBU61_01515 [ssuA]/RBU61_17055 [ssuA] (relation type not given)
  Bacitracin is linked to the complex of RBU61_11510 [bcrA] + RBU61_11500 [bcrB]/RBU61_11505 [bcrB] (relation type not given)
  Spermidine/Putrescine is linked to the complex of RBU61_11725 [potA] + RBU61_11720 [potB] + RBU61_11715 [potC] + RBU61_11710 [potD] (relation type not given)
  Fe3+ is linked to the complex of RBU61_15405 [afuC] + RBU61_15410 [afuB] + RBU61_15415 [afuA] (relation type not given)
  Molybdate is linked to the complex of RBU61_19150 [modC] + modB + modA (relation type not given)
  L-Arginine/L-Lysine/L-Histidine is linked to the complex of RBU61_13825 [artP] + RBU61_13835 [artR] (relation type not given)
  S-Methyl-L-cysteine is linked to the complex of RBU61_00665 [yxeO] + RBU61_00660 [yxeN] + RBU61_00655 [yxeM] (relation type not given)
  Maltose/Maltodextrin is linked to ugpC/RBU61_04260 [msmX] (relation type not given)
  Betaine/Choline/L-Proline is linked to the complex of RBU61_00690 [proV] + RBU61_00695 [proW] + RBU61_00700 [proX] (relation type not given)
  Galactose oligosaccharide/Cyclomaltodextrin/Maltodextrin is linked to ugpC/RBU61_04260 [msmX] (relation type not given)
  L-Lysine is linked to the complex of RBU61_01020 [lysY] + RBU61_01010 [lysX1]/RBU61_01015 [lysX1] (relation type not given)
  L-Valine/L-Leucine/L-Isoleucine is linked to the complex of RBU61_01480 [livF]/RBU61_10720 [livF]/RBU61_15320 [livF] + RBU61_01475 [livG]/RBU61_10725 [livG]/RBU61_15325 [livG] + RBU61_01470 [livM]/RBU61_10730 [livM]/RBU61_15330 [livM] + RBU61_01465 [livH]/RBU61_10735 [livH]/RBU61_15335 [livH] + RBU61_01460 [livK]/RBU61_10740 [livK]/RBU61_15340 [livK] (relation type not given)
  Melibiose/Raffinose/Isomaltotriose is linked to ugpC/RBU61_04260 [msmX] (relation type not given)
  Mannitol/D-Sorbitol is linked to ugpC/RBU61_04260 [msmX] (relation type not given)
  D-Methionine is linked to the complex of RBU61_12635 [metN]/RBU61_16095 [metN] + RBU61_12640 [metI]/RBU61_16090 [metI] + RBU61_12645 [metQ]/RBU61_16080 [metQ] (relation type not given)
  Sucrose/Maltose/alpha,alpha-Trehalose is linked to ugpC/RBU61_04260 [msmX] (relation type not given)
  Oligopeptide is linked to the complex of RBU61_00165 [oppF] group (RBU61_00165 [oppF], RBU61_06125 [oppF], RBU61_14740 [oppF], RBU61_15300 [oppF], RBU61_16200 [oppF]) + RBU61_00160 [oppD] group (RBU61_00160 [oppD], RBU61_06120 [oppD], RBU61_14745 [oppD], RBU61_15295 [oppD], RBU61_16205 [oppD], RBU61_16335 [oppD]) + RBU61_00155 [oppC] group (RBU61_00155 [oppC], RBU61_04495 [oppC], RBU61_06115 [oppC], RBU61_14750 [oppC], RBU61_16210 [oppC]) + RBU61_00150 [oppB] group (RBU61_00150 [oppB], RBU61_04490 [oppB], RBU61_06110 [oppB], RBU61_14755 [oppB], RBU61_15285 [oppB], RBU61_16215 [oppB]) + RBU61_00145 [oppA] group (RBU61_00145 [oppA], RBU61_04485 [oppA], RBU61_06105 [oppA], RBU61_14760 [oppA], RBU61_15280 [oppA], RBU61_16195 [oppA]) (relation type not given)
  Dipeptide is linked to RBU61_15290 [dppC] (relation type not given)
  Cellobiose is linked to ugpC/RBU61_04260 [msmX] (relation type not given)
  alpha-1,5-L-Arabinobiose/alpha-1,5-L-Arabinotriose/alpha-1,5-L-Arabinotetraose is linked to ugpC/RBU61_04260 [msmX] (relation type not given)
  Chitobiose is linked to ugpC/RBU61_04260 [msmX] (relation type not given)
  D-Glucose/D-Mannose is linked to ugpC/RBU61_04260 [msmX] (relation type not given)
  Adenosine/Inosine/Uridine is linked to the complex of RBU61_01600 [bmpA] group (RBU61_01600 [bmpA], RBU61_03765 [bmpA], RBU61_16125 [bmpA], RBU61_16815 [bmpA]) + RBU61_01615 [nupC] group (RBU61_01615 [nupC], RBU61_03780 [nupC], RBU61_16110 [nupC], RBU61_16800 [nupC]) + RBU61_01605 [nupA] group (RBU61_01605 [nupA], RBU61_03770 [nupA], RBU61_16120 [nupA], RBU61_16810 [nupA]) + RBU61_01610 [nupB] group (RBU61_01610 [nupB], RBU61_03775 [nupB], RBU61_16115 [nupB], RBU61_16805 [nupB]) (relation type not given)
  Zinc cation is linked to the complex of RBU61_04055 [znuC] + RBU61_04060 [znuB] + RBU61_04050 [znuA] (relation type not given)
  Zinc cation/Manganese/Fe2+ is linked to the complex of RBU61_18810 [troB] + RBU61_18820 [troD] + RBU61_18815 [troC] + RBU61_18805 [troA] (relation type not given)
  Cobalt ion is linked to the complex of cbiQ + RBU61_04070 [cbiM] + RBU61_04085 [cbiO] + RBU61_04075 [cbiN] (relation type not given)
  Nickel is linked to the complex of cbiQ + RBU61_04070 [cbiM] + RBU61_04085 [cbiO] (relation type not given)
  Biotin is linked to RBU61_00290 [bioY] (relation type not given)
  Biotin is linked to the complex of RBU61_00465 [ecfT] group (RBU61_00465 [ecfT], RBU61_02740 [ecfT], RBU61_03890 [ecfT], RBU61_04230 [ecfT]) + RBU61_02730 [ecfA1] + RBU61_00290 [bioY] + RBU61_02735 [ecfA2] (relation type not given)

## Genes
  RBU61_19135: substrate-binding domain-containing protein [K05772]
  RBU61_19140: ABC transporter permease [K05773]
  RBU61_19145: ATP-binding cassette domain-containing protein [K06857; EC 7.3.2.6]
  RBU61_01520: ABC transporter permease subunit [K15577]
  RBU61_01515: ABC transporter substrate-binding protein [K15553]
  RBU61_17055: ABC transporter substrate-binding protein [K15553]
  RBU61_17060: ABC transporter permease [K15554]
  RBU61_01510: ABC transporter ATP-binding protein [K15555; EC 7.6.2.14]
  modA (RBU61_19160): molybdate ABC transporter substrate-binding protein [K02020]
  modB (RBU61_19155): molybdate ABC transporter permease subunit [K02018]
  RBU61_19150: ATP-binding cassette domain-containing protein [K02017; EC 7.3.2.5]
  RBU61_15415: ABC transporter substrate-binding protein [K02012]
  RBU61_15410: iron ABC transporter permease [K02011]
  RBU61_15405: ABC transporter ATP-binding protein [K02010; EC 7.2.2.7]
  RBU61_11710: spermidine/putrescine ABC transporter substrate-binding protein [K11069]
  RBU61_11715: ABC transporter permease [K11070]
  RBU61_11720: ABC transporter permease [K11071]
  RBU61_11725: ABC transporter ATP-binding protein [K11072; EC 7.6.2.11]
  RBU61_00700: ABC transporter substrate-binding protein [K02002]
  RBU61_00695: ABC transporter permease subunit [K02001]
  RBU61_00690: betaine/proline/choline family ABC transporter ATP-binding protein [K02000; EC 7.6.2.9]
  RBU61_04260: ABC transporter ATP-binding protein [K10112; EC 7.5.2.-]
  ugpC (RBU61_05200): sn-glycerol-3-phosphate ABC transporter ATP-binding protein UgpC [K10112; EC 7.5.2.-]
  ugpC (RBU61_06700): sn-glycerol-3-phosphate ABC transporter ATP-binding protein UgpC [K10112; EC 7.5.2.-]
  ugpC (RBU61_10900): sn-glycerol-3-phosphate ABC transporter ATP-binding protein UgpC [K10112; EC 7.5.2.-]
  RBU61_01600: BMP family ABC transporter substrate-binding protein [K07335]
  RBU61_03765: BMP family ABC transporter substrate-binding protein [K07335]
  RBU61_16125: BMP family ABC transporter substrate-binding protein [K07335]
  RBU61_16815: BMP family ABC transporter substrate-binding protein [K07335]
  RBU61_01610: ABC transporter permease [K23535]
  RBU61_03775: ABC transporter permease [K23535]
  RBU61_16115: ABC transporter permease [K23535]
  RBU61_16805: ABC transporter permease [K23535]
  RBU61_01615: ABC transporter permease [K23536]
  RBU61_03780: ABC transporter permease [K23536]
  RBU61_16110: ABC transporter permease [K23536]
  RBU61_16800: ABC transporter permease [K23536]
  RBU61_01605: ABC transporter ATP-binding protein [K23537]
  RBU61_03770: ABC transporter ATP-binding protein [K23537]
  RBU61_16120: ABC transporter ATP-binding protein [K23537]
  RBU61_16810: ABC transporter ATP-binding protein [K23537]
  RBU61_11610: phosphate ABC transporter substrate-binding protein [K02040]
  RBU61_17425: substrate-binding domain-containing protein [K02040]
  pstC (RBU61_11605): phosphate ABC transporter permease subunit PstC [K02037]
  pstC (RBU61_17430): phosphate ABC transporter permease subunit PstC [K02037]
  RBU61_11600: ABC transporter permease subunit [K02038]
  pstA (RBU61_17435): phosphate ABC transporter permease PstA [K02038]
  RBU61_11595: phosphate ABC transporter ATP-binding protein [K02036; EC 7.3.2.1]
  pstB (RBU61_17440): phosphate ABC transporter ATP-binding protein PstB [K02036; EC 7.3.2.1]
  RBU61_18135: phosphate/phosphite/phosphonate ABC transporter substrate-binding protein [K02044]
  phnE (RBU61_18145): phosphonate ABC transporter, permease protein PhnE [K02042]
  phnC (RBU61_18140): phosphonate ABC transporter ATP-binding protein [K02041; EC 7.3.2.2]
  RBU61_00655: transporter substrate-binding domain-containing protein [K16961]
  RBU61_00660: amino acid ABC transporter permease [K16962]
  RBU61_00665: amino acid ABC transporter ATP-binding protein [K16963]
  RBU61_13825: transporter substrate-binding domain-containing protein [K23059]
  RBU61_13835: amino acid ABC transporter ATP-binding protein [K23060; EC 7.4.2.1]
  RBU61_01010: transporter substrate-binding domain-containing protein [K17073]
  RBU61_01015: amino acid ABC transporter permease [K17073]
  RBU61_01020: amino acid ABC transporter ATP-binding protein [K17076]
  RBU61_01460: ABC transporter substrate-binding protein [K01999]
  RBU61_10740: ABC transporter substrate-binding protein [K01999]
  RBU61_15340: ABC transporter substrate-binding protein [K01999]
  RBU61_01465: branched-chain amino acid ABC transporter permease [K01997]
  RBU61_10735: branched-chain amino acid ABC transporter permease [K01997]
  RBU61_15335: branched-chain amino acid ABC transporter permease [K01997]
  RBU61_01470: branched-chain amino acid ABC transporter permease [K01998]
  RBU61_10730: branched-chain amino acid ABC transporter permease [K01998]
  RBU61_15330: branched-chain amino acid ABC transporter permease [K01998]
  RBU61_01475: ABC transporter ATP-binding protein [K01995]
  RBU61_10725: ABC transporter ATP-binding protein [K01995]
  RBU61_15325: ABC transporter ATP-binding protein [K01995]
  RBU61_01480: ABC transporter ATP-binding protein [K01996]
  RBU61_10720: ABC transporter ATP-binding protein [K01996]
  RBU61_15320: ABC transporter ATP-binding protein [K01996]
  RBU61_12645: MetQ/NlpA family ABC transporter substrate-binding protein [K02073]
  RBU61_16080: MetQ/NlpA family ABC transporter substrate-binding protein [K02073]
  RBU61_12640: methionine ABC transporter permease [K02072]
  RBU61_16090: methionine ABC transporter permease [K02072]
  RBU61_12635: methionine ABC transporter ATP-binding protein [K02071]
  RBU61_16095: methionine ABC transporter ATP-binding protein [K02071]
  RBU61_00145: peptide ABC transporter substrate-binding protein [K15580]
  RBU61_04485: peptide ABC transporter substrate-binding protein [K15580]
  RBU61_06105: ABC transporter substrate-binding protein [K15580]
  RBU61_14760: peptide ABC transporter substrate-binding protein [K15580]
  RBU61_15280: peptide ABC transporter substrate-binding protein [K15580]
  RBU61_16195: peptide ABC transporter substrate-binding protein [K15580]
  RBU61_00150: ABC transporter permease [K15581]
  RBU61_04490: ABC transporter permease [K15581]
  RBU61_06110: ABC transporter permease [K15581]
  RBU61_14755: ABC transporter permease [K15581]
  RBU61_15285: ABC transporter permease [K15581]
  RBU61_16215: ABC transporter permease [K15581]
  RBU61_00155: ABC transporter permease [K15582]
  RBU61_04495: ABC transporter permease [K15582]
  RBU61_06115: ABC transporter permease [K15582]
  RBU61_14750: ABC transporter permease [K15582]
  RBU61_16210: ABC transporter permease [K15582]
  RBU61_00160: ABC transporter ATP-binding protein [K15583]
  RBU61_06120: ABC transporter ATP-binding protein [K15583]
  RBU61_14745: ABC transporter ATP-binding protein [K15583]
  RBU61_15295: ABC transporter ATP-binding protein [K15583]
  RBU61_16205: ABC transporter ATP-binding protein [K15583]
  RBU61_16335: ABC transporter ATP-binding protein [K15583]
  RBU61_00165: ATP-binding cassette domain-containing protein [K10823]
  RBU61_06125: ATP-binding cassette domain-containing protein [K10823]
  RBU61_14740: ATP-binding cassette domain-containing protein [K10823]
  RBU61_15300: ATP-binding cassette domain-containing protein [K10823]
  RBU61_16200: ATP-binding cassette domain-containing protein [K10823]
  RBU61_15290: ABC transporter permease [K16201]
  RBU61_04050: metal ABC transporter substrate-binding protein [K09815]
  RBU61_04060: metal ABC transporter permease [K09816]
  RBU61_04055: metal ABC transporter ATP-binding protein [K09817; EC 7.2.2.20]
  RBU61_18805: zinc ABC transporter substrate-binding protein [K11707]
  RBU61_18815: metal ABC transporter permease [K11708]
  RBU61_18820: metal ABC transporter permease [K11709]
  RBU61_18810: metal ABC transporter ATP-binding protein [K11710; EC 7.2.2.5]
  RBU61_04075: energy-coupling factor ABC transporter substrate-binding protein [K02009]
  RBU61_04070: energy-coupling factor ABC transporter permease [K02007]
  cbiQ (RBU61_04080): cobalt ECF transporter T component CbiQ [K02008]
  RBU61_04085: ATP-binding cassette domain-containing protein [K02006]
  RBU61_00290: biotin transporter BioY [K03523]
  RBU61_00465: energy-coupling factor transporter transmembrane component T [K16785]
  RBU61_02740: energy-coupling factor transporter transmembrane component T [K16785]
  RBU61_03890: energy-coupling factor transporter transmembrane component T [K16785]
  RBU61_04230: energy-coupling factor transporter transmembrane component T [K16785]
  RBU61_02730: energy-coupling factor transporter ATPase [K16786; EC 7.-.-.-]
  RBU61_02735: energy-coupling factor transporter ATPase [K16787; EC 7.-.-.-]
  RBU61_11500: ABC transporter permease [K19310]
  RBU61_11505: ABC transporter permease [K19310]
  RBU61_11510: ABC transporter ATP-binding protein [K19309]
  RBU61_18995: hypothetical protein [K20460]
  RBU61_19000: ABC transporter permease [K20461]
  RBU61_18990: ATP-binding cassette domain-containing protein [K20459]
  RBU61_14600: lantibiotic immunity ABC transporter MutE/EpiE family permease subunit [K20491]
  RBU61_14595: lantibiotic immunity ABC transporter MutG family permease subunit [K20492]
  RBU61_14605: lantibiotic protection ABC transporter ATP-binding protein [K20490]
  ftsX (RBU61_12445): permease-like cell division protein FtsX [K09811]
  ftsE (RBU61_12450): cell division ATP-binding protein FtsE [K09812]
  RBU61_10700: hypothetical protein [K16919]
  RBU61_10705: ABC transporter ATP-binding protein [K16921]
  RBU61_09405: ABC transporter ATP-binding protein [K18889]
  RBU61_18695: ABC transporter ATP-binding protein [K18889]
  RBU61_09410: ABC transporter ATP-binding protein [K18890]
  RBU61_18690: ABC transporter ATP-binding protein [K18890]
  RBU61_06400: ABC transporter ATP-binding protein [K18887]
  RBU61_06715: ABC transporter ATP-binding protein [K18887]
  RBU61_18265: ABC transporter ATP-binding protein [K18887]
  RBU61_18280: ABC transporter ATP-binding protein [K18887]
  RBU61_06395: ABC transporter ATP-binding protein [K18888]
  RBU61_06710: ABC transporter ATP-binding protein [K18888]
  RBU61_18270: ABC transporter ATP-binding protein [K18888]
  RBU61_18285: ABC transporter ATP-binding protein [K18888]
  abc-f (RBU61_01335): ABC-F type ribosomal protection protein [K18231]
  abc-f (RBU61_03530): ABC-F type ribosomal protection protein [K18231]
  RBU61_05970: Lsa family ABC-F type ribosomal protection protein [K19350]
